4-aminobutanoate degradation in Aspergillus ibericus CBS 121593

Class: Amino-acid degradation. Proteins placed by automatic annotation (unreviewed entries).

Member: succinate-semialdehyde dehydrogenase (NAD(+)) (EC 1.2.1.24); succinate-semialdehyde dehydrogenase [NAD(P)(+)] (EC 1.2.1.16); succinate-semialdehyde dehydrogenase (NADP(+)) (EC 1.2.1.79). Genes: BO80DRAFT_403211 (A0A395H8S1), BO80DRAFT_372206 (A0A395HD65)
  succinate semialdehyde + NAD(+) + H2O = succinate + NADH + 2 H(+) [RHEA:13217]
  succinate semialdehyde + NADP(+) + H2O = succinate + NADPH + 2 H(+) [RHEA:13213]
